Peptidyl-diphthamide biosynthesis in Natrinema salaciae

Class: Protein modification. Proteins placed by automatic annotation (unreviewed entries).

Member: diphthine synthase (EC 2.1.1.98). Genes: dphB (SAMN04489841_4625, A0A1H9SA50)
  2-[(3S)-amino-3-carboxypropyl]-L-histidyl-[translation elongation factor 2] + 3 S-adenosyl-L-methionine = diphthine-[translation elongation factor 2] + 3 S-adenosyl-L-homocysteine + 3 H(+) [RHEA:36415]
Member: 2-(3-amino-3-carboxypropyl)histidine synthase (EC 2.5.1.108). Genes: SAMN04489841_1289 (A0A1H9EGK8)
  L-histidyl-[translation elongation factor 2] + S-adenosyl-L-methionine = 2-[(3S)-amino-3-carboxypropyl]-L-histidyl-[translation elongation factor 2] + S-methyl-5'-thioadenosine + H(+) [RHEA:36783]
